# Cell cycle organisation > mitosis and meiosis > meiotic recombination > meiotic crossover > class I interference-sensitive crossover pathway > SHOC1-PTD heterodimer > endonuclease component SHOC1/ZIP2

Organism: Fragaria vesca
Source: MapMan bin assignment (PLAZA 5.0)

Genes assigned to this bin (1):
- FvH4_7g29470

Identifier: 13.3.5.5.1.4.2
Parent bin: Cell cycle organisation > mitosis and meiosis > meiotic recombination > meiotic crossover > class I interference-sensitive crossover pathway > SHOC1-PTD heterodimer
